UDP-N-acetyl-alpha-D-glucosamine biosynthesis in Cysteiniphilum litorale

Class: Nucleotide-sugar biosynthesis. Proteins placed by automatic annotation (unreviewed entries).

Sub-pathway: UDP-N-acetyl-alpha-D-glucosamine from N-acetyl-alpha-D-glucosamine 1-phosphate
Step 1 of 1: UDP-N-acetylglucosamine diphosphorylase (EC 2.7.7.23); glucosamine-1-phosphate N-acetyltransferase (EC 2.3.1.157). Genes: glmU (GCM10010995_02760, A0A8J3E7S9)
  N-acetyl-alpha-D-glucosamine 1-phosphate + UTP + H(+) = UDP-N-acetyl-alpha-D-glucosamine + diphosphate [RHEA:13509]
  alpha-D-glucosamine 1-phosphate + acetyl-CoA = N-acetyl-alpha-D-glucosamine 1-phosphate + CoA + H(+) [RHEA:13725]
